leucopelargonidin and leucocyanidin biosynthesis

Organism: Phaseolus vulgaris
Source: CommonbeanCyc enzyme list, placed on PMN pathways by enzyme name (computationally predicted pathway/genome database)

Identifier: PWY1F-823
Pathway class: Leucoanthocyanidin (flavan-3,4-diols) Biosynthesis
Linked pathways: proanthocyanidins biosynthesis from flavanols -> anthocyanin biosynthesis; (2R,3S,4S)-leucocyanidin -> proanthocyanidins biosynthesis from flavanols -> anthocyanin biosynthesis; (2R,3S,4S)-leucopelargonidin -> proanthocyanidins biosynthesis from flavanols -> anthocyanin biosynthesis; (+)-dihydrokaempferol -> flavonoid biosynthesis; (2S)-naringenin -> flavonoid biosynthesis
Evidence in the reference record: experimental
References: PMID 12828368, 12435592, 15720617, 11402179, 11287230, 10504566, 10536025, 8223617, 8685272, 11030432

Summary (from the reference record of this pathway):
General background: Leucoanthocyanidins such as leucopelargonidin and leucocyanidin are colorless intermediates in the biosynthetic course to build up the corresponding colored anthocyanins (anthocyanin biosynthesis) [PMID 12828368]. Leucoanthocyanidins are compounds at a branch-point embedded in that metabolic sequence. They either can be oxidized to form anthocyanins or can be reduced to serve as precursors for catechins and proanthocyanins (proanthocyanidins biosynthesis from flavanols) [PMID 12435592] [PMID 15720617]. As such leucoanthocyanidins represent an important regulatory point to feed a range of flavonoid subclasses of diverse biological properties [PMID 11402179]. Flavonoids are extensively modified by a number of reactions such as hydroxylation, methylation, glycosylation and acylation. The hydroxylation of the flavonoid B-ring at the 3',4' or 5' position leads to a variety of flavonoids contributing to different colors of flowers and seeds [PMID 11287230]. The monohydroxylated leucopelargonidin and the dihydroxylated leucocyanidin give rise to anthocyanins adding red/pink colors to a broad variety of plants, including Arabidopsis thaliana [PMID 10504566] [PMID 10536025]. About the pathway: Leucopelargonidin and leucocyanidin derive from dihydrokaempferol and dihydroquercetin, respectively which, in turn are either formed by a Fe2+/oxoglutarate-dependent hydroxylation of naringenin to generate dihydrokaempferol and eriodictyol to make dihydroquercetin [PMID 8223617] [PMID 8685272] or a cytochrome P450-dependent monooxygenase (flavonoid 3'hydroxylase) which hydroxylates dihydrokaempferol to form dihydroquercetin [PMID 11030432]. The discernible step in the biosynthetic route towards leucoanthocyanidins is the stereospecific reduction of (2R,3R)-dihydroflavonols carried out by dihydroflavonol 4-reductase. The enzyme exhibits a pronounced substrate specificity which determines a visible pattern of anthocyanins, catechins and proanthocyanidins indicative for certain species [PMID 12435592]. The lack of the B-ring modifying enzyme flavonoid 3',5'-hydroxylase catalyzing the formation of 3',4',5'-pentahydroxylated compounds and derivatives thereof (e.g. dihydromyricetin) in Arabidopsis [PMID 10536025] prevents the biosynthesis of the glucosylated anthocyanidins delphinidin, petunidin and malvidin, contributing to the blue/violet colors in plants (compare leucodelphinidin biosynthesis).

Steps:
1. (+)-dihydrokaempferol + NADPH + dioxygen => (+)-taxifolin + NADP+ + H2O (EC 1.14.13.21; RXN-525)
   enzyme: flavonoid 3'-monooxygenase, encoded by Phvul.L001846, Phvul.003G183100, Phvul.003G041200, Phvul.003G185500, Phvul.010G117100, Phvul.001G261500, Phvul.L001623, Phvul.010G128900
2. (2S)-eriodictyol + dioxygen + 2-oxoglutarate => (+)-taxifolin + CO2 + succinate (EC 1.14.11.9; RXN-7775)
   no enzyme is linked to this step in the database
3. (+)-taxifolin + NADPH + 2 H+ => (2R,3S,4S)-leucocyanidin + NADP+ (EC 1.1.1.219; RXN-600)
   enzyme: dihydroquercetin 4-reductase, encoded by Phvul.006G043200, Phvul.011G038600
   enzyme: dihydroflavonol 4-reductase, encoded by Phvul.006G133000, Phvul.007G246200, Phvul.011G022300, Phvul.011G142050, Phvul.005G090200, Phvul.001G012700, Phvul.005G034633, Phvul.001G012800, Phvul.006G111600, Phvul.005G034666
   follows step 1
4. (+)-dihydrokaempferol + NADPH + H+ => (2R,3S,4S)-leucopelargonidin + NADP+ (EC 1.1.1.219; DIHYDROKAEMPFEROL-4-REDUCTASE-RXN)
   no enzyme is linked to this step in the database

Genes (20): Phvul.L001846, Phvul.003G183100, Phvul.003G041200, Phvul.003G185500, Phvul.010G117100, Phvul.001G261500, Phvul.L001623, Phvul.010G128900, Phvul.006G043200, Phvul.006G133000, Phvul.011G038600, Phvul.007G246200, Phvul.011G022300, Phvul.011G142050, Phvul.005G090200, Phvul.001G012700, Phvul.005G034633, Phvul.001G012800, Phvul.006G111600, Phvul.005G034666
